Carbohydrate-active enzymes of one genome, by CAZy family (locus or protein name [GenBank protein]).
Glycoside Hydrolases (GH) in 17 proteins; GlycosylTransferases (GT) in 33 proteins; Polysaccharide Lyases (PL) in 1 proteins; Carbohydrate Esterases (CE) in 1 proteins; Carbohydrate-Binding Modules (CBM) in 3 proteins

GH3 (1): C0J09_12280 [AZY49833.1]
GH8 (1): C0J09_13165 [AZY49969.1]
GH23 (2): C0J09_03975 [AZY48381.1]; C0J09_00865 [AZY47841.1]
GH23+CBM50+CBM50 (1): C0J09_15045 [AZY50291.1]
GH24 (3): C0J09_06720 [AZY48864.1]; C0J09_11340 [AZY49665.1]; C0J09_10885 [AZY49584.1]
GH31 (1): C0J09_14595 [AZY50216.1]
GH32 (1): C0J09_02440 [AZY48116.1]
GH73 (2): C0J09_07895 (FlgJ) [AZY49075.1]; C0J09_10905 [AZY49588.1]
GH102 (1): C0J09_16520 [AZY50558.1]
GH103 (2): C0J09_06175 (MltB) [AZY48774.1]; C0J09_05880 [AZY50841.1]
GH148 (1): C0J09_13265 [AZY49988.1]
GHnc (1): C0J09_08235 [AZY49136.1]
GT2 (8): C0J09_14350 [AZY50174.1]; C0J09_13255 [AZY49986.1]; C0J09_00455 [AZY47765.1]; C0J09_13180 (BcsA) [AZY49972.1]; C0J09_10600 [AZY49537.1]; C0J09_14995 [AZY50283.1]; C0J09_05915 [AZY48730.1]; C0J09_13260 [AZY49987.1]
GT4 (10): C0J09_02230 [AZY48083.1]; C0J09_10595 [AZY49536.1]; C0J09_00500 [AZY47772.1]; C0J09_02215 [AZY48081.1]; C0J09_00485 [AZY50744.1]; C0J09_16725 [AZY50596.1]; C0J09_00820 [AZY47834.1]; C0J09_10585 [AZY49534.1]; C0J09_02235 [AZY48084.1]; C0J09_10610 [AZY49539.1]
GT9 (2): C0J09_00650 (WaaC) [AZY47802.1]; C0J09_10570 [AZY50937.1]
GT19 (1): C0J09_08150 [AZY49121.1]
GT26 (1): C0J09_13215 [AZY49978.1]
GT28 (1): C0J09_14715 (MurG) [AZY50240.1]
GT30 (1): C0J09_00655 [AZY50745.1]
GT51 (4): C0J09_15385 [AZY50351.1]; C0J09_09820 (PbpC) [AZY49406.1]; C0J09_09565 [AZY49361.1]; C0J09_00385 [AZY47753.1]
GT104 (1): C0J09_12600 [AZY49882.1]
GT119 (2): C0J09_14720 (FtsW) [AZY50241.1]; C0J09_16220 [AZY50501.1]
GT121 (1): C0J09_00635 [AZY47799.1]
GTnc (1): C0J09_13270 [AZY49989.1]
PL5 (1): C0J09_14505 [AZY50203.1]
CE11 (1): C0J09_14685 [AZY50234.1]
CBM50 (2): C0J09_09270 [AZY49311.1]; C0J09_03615 [AZY50802.1]

Name of this entry: Bordetella avium Owl19.